Organism: Paraclostridium bifermentans. Proteins placed by automatic annotation (unreviewed entries).

Sub-pathway: GMP from XMP (L-Gln route)
Step 1 of 1: GMP synthase (glutamine-hydrolyzing) (EC 6.3.5.2). Genes: guaA (D4A35_11510, A0A5P3XGL2)
  XMP + L-glutamine + ATP + H2O = GMP + L-glutamate + AMP + diphosphate + 2 H(+) [RHEA:11680]

Pathway: GMP biosynthesis (purine metabolism) in Paraclostridium bifermentans.
